Quorum sensing - Methylocella tundrae
KEGG pathway mtun02024
Organism: Methylocella tundrae (Prokaryotes > Bacteria > Alphaproteobacteria > Methylocella)
Genes are placed on KEGG's reference pathway by orthology. The organism may not use every step.
Class: Cellular Processes > Cellular community - prokaryotes

Quorum sensing (QS) is a regulatory system that allows bacteria to share information about cell density and adjust gene expression accordingly. All QS bacteria produce and release chemical signal molecules called autoinducers (AIs) that increase in concentration as a function of cell density. The most commonly studied AIs belong to one of the following three categories: acylated homoserine lactones, also referred to as AI-1, used by Gram-negative bacteria; peptide signals, used by Gram-positive bacteria; and AI-2, used by both Gram-negative and Gram-positive bacteria. QS can be divided into at least 4 steps: production of AIs by the bacterial cell; release of AIs, either actively or passively, into the surrounding environment; recognition of AIs by specific receptors; and leading to changes in gene regulation once they exceed a threshold concentration. The processes controlled by QS include virulence, competence, conjugation, antibiotic production, motility, sporulation, and biofilm formation.

Interactions and regulation (reference wiring, genes placed by orthology)
- MTUNDRAET4_0484 [crp]/MTUNDRAET4_3074 [crp]/MTUNDRAET4_3711 [crp] induces expression of MTUNDRAET4_4137 [zur].

Genes
- aroH (MTUNDRAET4_0177): Phospho-2-dehydro-3-deoxyheptonate aldolase [K01626; EC 2.5.1.54]
- MTUNDRAET4_0210.1: Phosphoesterase [K01114; EC 3.1.4.3]
- MTUNDRAET4_0225: Transporter [K18139]
- MTUNDRAET4_0350: ABC transporter substrate-binding protein [K15580]
- MTUNDRAET4_0370: conserved exported protein of unknown function [K02035]
- fadD (MTUNDRAET4_0444): Long-chain-fatty-acid--CoA ligase [K01897; EC 6.2.1.3]
- secB (MTUNDRAET4_0452): Protein-export protein SecB [K03071]
- MTUNDRAET4_0484: CRP/FNR family transcriptional regulator, cyclic AMP receptor protein [K10914]
- MTUNDRAET4_0595: YidC/Oxa1 family membrane protein insertase [K03217]
- leucine\/isoleucine\/valine (MTUNDRAET4_0627): leucine\/isoleucine\/valine transporter subunit; ATP-binding component of ABC superfamily (fragment) [K01996]
- livG (MTUNDRAET4_0629): leucine/isoleucine/valine transporter subunit; ATP-binding component of ABC superfamily [K01995]
- MTUNDRAET4_0630: Inner-membrane translocator [K01998]
- MTUNDRAET4_0637: Inner-membrane translocator [K01997]
- MTUNDRAET4_0638: Extracellular ligand-binding receptor [K01999]
- pabA (MTUNDRAET4_1094): aminodeoxychorismate synthase, subunit II [K01658; EC 4.1.3.27]
- trpE (MTUNDRAET4_1096): Anthranilate synthase component 1 [K01657; EC 4.1.3.27]
- MTUNDRAET4_1099: preprotein translocase subunit SecG [K03075]
- MTUNDRAET4_1339: Efflux transporter, RND family, MFP subunit [K18306]
- MTUNDRAET4_1340: Uncharacterized transporter HI_0895 [K18307]
- secY (MTUNDRAET4_1472): preprotein translocase membrane subunit [K03076]
- MTUNDRAET4_1594: type IV secretion system protein TrbL [K07344]
- MTUNDRAET4_1837: Peptide\/nickel transport system substrate-binding protein [K02035]
- MTUNDRAET4_1838: Peptide\/nickel transport system permease protein [K02033]
- MTUNDRAET4_1839: Peptide\/nickel transport system permease protein [K02034]
- MTUNDRAET4_1840: Glutathione ABC transporter ATP-binding protein [K02031, K02032]
- MTUNDRAET4_1866: Branched-chain amino acid ABC transporter substrate-binding protein [K01999]
- MTUNDRAET4_1871: Branched-chain amino acid ABC transporter substrate-binding protein [K01999]
- MTUNDRAET4_1872: Branched-chain amino acid ABC transporter ATP-binding protein [K01995]
- MTUNDRAET4_1874: ABC transporter ATP-binding protein [K01996]
- MTUNDRAET4_1875: Amino acid ABC transporter permease [K01997]
- MTUNDRAET4_1876: Branched-chain amino acid ABC transporter permease [K01998]
- livH (MTUNDRAET4_2001): leucine/isoleucine/valine transporter subunit; membrane component of ABC superfamily [K01997]
- livM (MTUNDRAET4_2002): leucine/isoleucine/valine transporter subunit; membrane component of ABC superfamily [K01998]
- livG (MTUNDRAET4_2003): leucine/isoleucine/valine transporter subunit; ATP-binding component of ABC superfamily [K01995]
- livF (MTUNDRAET4_2004): leucine/isoleucine/valine transporter subunit; ATP-binding component of ABC superfamily [K01996]
- livK (MTUNDRAET4_2006): leucine transporter subunit; periplasmic-binding component of ABC superfamily [K01999]
- ribD (MTUNDRAET4_2020): Diaminohydroxyphosphoribosylaminopyrimidine deaminase / 5-amino-6-(5-phosphoribosylamino)uracil reductase [K11752; EC 3.5.4.26, 1.1.1.193]
- MTUNDRAET4_2117: fused signal recognition particle receptor [K03110]
- yejF (MTUNDRAET4_2143): Uncharacterized ABC transporter ATP-binding protein YejF [K10823, K15583]
- MTUNDRAET4_2144: Peptide ABC transporter permease [K15582]
- oppB (MTUNDRAET4_2145): oligopeptide transporter subunit; membrane component of ABC superfamily [K15581]
- plcN (MTUNDRAET4_2218): Non-hemolytic phospholipase C [K01114; EC 3.1.4.3]
- kdpE (MTUNDRAET4_2814): DNA-binding response regulator in two-component regulatory system with KdpD [K07667]
- secA (MTUNDRAET4_2970): preprotein translocase subunit, ATPase [K03070; EC 7.4.2.8]
- MTUNDRAET4_3074: CRP/FNR family transcriptional regulator, cyclic AMP receptor protein [K10914]
- MTUNDRAET4_3255: type IV secretion system protein TrbI [K20533]
- MTUNDRAET4_3256: type IV secretion system protein TrbG [K20532]
- MTUNDRAET4_3257: type IV secretion system protein TrbF [K20531]
- MTUNDRAET4_3258: type IV secretion system protein TrbL [K07344]
- MTUNDRAET4_3260: type IV secretion system protein TrbJ [K20266]
- MTUNDRAET4_3261: Conjugal transfer protein TrbE [K20530; EC 7.4.2.8]
- MTUNDRAET4_3262: type IV secretion system protein TrbD [K20529]
- MTUNDRAET4_3263: type IV secretion system protein TrbC [K20528]
- trbB (MTUNDRAET4_3264): putative conjugal transfer protein TrbB [K20527; EC 7.4.2.8]
- yidC (MTUNDRAET4_3500): Membrane protein insertase YidC [K03217]
- MTUNDRAET4_3711: CRP/FNR family transcriptional regulator, cyclic AMP receptor protein [K10914]
- ffh (MTUNDRAET4_3926): Signal Recognition Particle (SRP) component with 4.5S RNA (ffs) [K03106; EC 3.6.5.4]
- yajC (MTUNDRAET4_3952): Sec translocon accessory complex subunit YajC [K03210]
- secD (MTUNDRAET4_3953): Protein translocase subunit SecD [K12257]
- MTUNDRAET4_4137: Fur family transcriptional regulator, zinc uptake regulator [K09823]
- secE (MTUNDRAET4_4216): Protein translocase subunit SecE [K03073]
- fadD (MTUNDRAET4_4264): acyl-CoA synthetase (long-chain-fatty-acid--CoA ligase) [K01897; EC 6.2.1.3]

Compounds on the reference map, across all species
Oxygen; Orthophosphate; Sulfate; Succinate semialdehyde; 4-Aminobutanoate; L-Noradrenaline; L-Adrenaline; L-Fucose; N-Butyryl-L-homoserine lactone; N-(3-Oxooctanoyl)homoserine lactone; N-Heptanoylhomoserine lactone; N-(3-Hydroxy-7-cis-tetradecenoyl)homoserine lactone; 2-Heptyl-3-hydroxy-quinolone; AI-2; 3',5'-Cyclic diGMP; CAI-1; N-Acyl-L-homoserine lactone; cis-11-Methyl-2-dodecenoic acid; 2-Heptyl-4(1H)-quinolone; N-(4-Coumaroyl)-L-homoserine lactone; (4S)-4-Hydroxy-5-phosphooxypentane-2,3-dione; N-(3-Hydroxybutanoyl)-L-homoserine lactone; N-Hexanoyl-L-homoserine lactone; N-(3-Oxohexanoyl)-L-homoserine lactone; N-Octanoyl-L-homoserine lactone; N-3-Hydroxyoctanoyl-L-homoserine lactone; N-3-Oxo-dodecanoyl-L-homoserine lactone; cis-2-Dodecenoic acid; AIP-1; CSP; CSP; Blp; SHP2; SHP3; cCF10; iCF10; cAD1; iAD1; ComX pheromone; PhrA pentapeptide; PhrC pentapeptide; PhrE pentapeptide; PhrF pentapeptide; PhrG pentapeptide; PhrH pentapeptide; PhrK pentapeptide; NprX peptide; PapR peptide; AIP-2; AIP-3; AIP-4; AgrD peptide; AgrD1 peptide; GBAP; R-THMF

Related pathways
- Flagellar assembly
